2-methylcitrate cycle II in Penicillium polonicum
Subsystem of Ppolonicum (Penicillium-GEMs), a genome-scale metabolic model of Penicillium polonicum. It holds 3 reactions and 3 genes.
The model file names no subsystems; reactions are grouped by the subsystem or pathway that their identifiers have in BiGG, VMH, KEGG or MetaCyc, so a group may be only a fragment of its pathway.

reaction | equation | compartment | EC | gene rule | PMID
2-METHYLCITRATE-SYNTHASE-RXN: no name ENZRXN-383 | propanoyl-CoA + oxaloacetate + H2O → H+ + CoA + (2S,3S)-2-methylcitrate | CCO-CYTOSOL | - | PENSP4T00000003971 or PENSP4T00000007152 | -
4.2.1.99-RXN: no name ENZRXN0-1505 | H2O + cis-2-methylaconitate → (2R,3S)-2-methylisocitrate | CCO-CYTOSOL | - | PENSP4T00000008087 | -
METHYLISOCITRATE-LYASE-RXN: no name ENZRXN-14532 | (2R,3S)-2-methylisocitrate → pyruvate + succinate | CCO-CYTOSOL | - | PENSP4T00000008087 | -